Organism: Canis lupus familiaris

Receptors in cell-cell communication lists:
PTPRC: listed by ConnectomeDB2025; inferred from the human pair; PMID 10575006
SIGLEC1: listed by ConnectomeDB2025; inferred from the human pair; PMID 10575006

Ligand: MRC1